A KEGG organism pathway
Organism: Thermoproteus tenax (Prokaryotes > Archaea > Thermoproteota > Thermoproteus)
Derived from the reference map by orthology, which does not show that the pathway is active here.

## Reaction sequence 1
(1) Phosphoenolpyruvate + D-Erythrose 4-phosphate => 2-Dehydro-3-deoxy-D-arabino-heptonate 7-phosphate. Phosphoenolpyruvate + D-Erythrose 4-phosphate + H2O <=> 2-Dehydro-3-deoxy-D-arabino-heptonate 7-phosphate + Orthophosphate (R01826, EC 2.5.1.54). Catalysed by 3-deoxy-7-phosphoheptulonate synthase: aroG (TTX_1756).
(2) 2-Dehydro-3-deoxy-D-arabino-heptonate 7-phosphate => 3-Dehydroquinate. 2-Dehydro-3-deoxy-D-arabino-heptonate 7-phosphate <=> 3-Dehydroquinate + Orthophosphate (R03083, EC 4.2.3.4). Catalysed by 3-dehydroquinate synthase: aroB (TTX_1752).
(3) 3-Dehydroquinate <=> 3-Dehydroshikimate. 3-Dehydroquinate <=> 3-Dehydroshikimate + H2O (R03084, EC 4.2.1.10). Catalysed by 3-dehydroquinate dehydratase I: aroD (TTX_1749).
(4) 3-Dehydroshikimate <=> Shikimate. Shikimate + NADP+ <=> 3-Dehydroshikimate + NADPH + H+ (R02413, EC 1.1.1.25). Catalysed by shikimate dehydrogenase: aroE (TTX_1748).
(5) Shikimate => Shikimate 3-phosphate. ATP + Shikimate <=> ADP + Shikimate 3-phosphate (R02412, EC 2.7.1.71). Catalysed by shikimate kinase: aroK (TTX_1746).
(6) Shikimate 3-phosphate <=> 5-O-(1-Carboxyvinyl)-3-phosphoshikimate. Phosphoenolpyruvate + Shikimate 3-phosphate <=> Orthophosphate + 5-O-(1-Carboxyvinyl)-3-phosphoshikimate (R03460, EC 2.5.1.19). Catalysed by 3-phosphoshikimate 1-carboxyvinyltransferase: aroA (TTX_1751).
(7) 5-O-(1-Carboxyvinyl)-3-phosphoshikimate => Chorismate. 5-O-(1-Carboxyvinyl)-3-phosphoshikimate <=> Chorismate + Orthophosphate (R01714, EC 4.2.3.5). Catalysed by chorismate synthase: TTX_1747.

## Reaction sequence 2
(1) Chorismate => Anthranilate. Chorismate + Ammonia <=> Anthranilate + Pyruvate + H2O (R00985, EC 4.1.3.27). Catalysed by anthranilate synthase component I: trpE (TTX_1843); anthranilate synthase component II: trpG (TTX_1842). Alternatively: Chorismate + L-Glutamine <=> Anthranilate + Pyruvate + L-Glutamate (R00986, EC 4.1.3.27). Catalysed by anthranilate synthase component I: trpE; anthranilate synthase component II: trpG.
(2) Anthranilate <=> N-(5-Phospho-D-ribosyl)anthranilate. N-(5-Phospho-D-ribosyl)anthranilate + Diphosphate <=> Anthranilate + 5-Phospho-alpha-D-ribose 1-diphosphate (R01073, EC 2.4.2.18). Catalysed by anthranilate phosphoribosyltransferase: trpD (TTX_1404).
(3) N-(5-Phospho-D-ribosyl)anthranilate <=> 1-(2-Carboxyphenylamino)-1-deoxy-D-ribulose 5-phosphate (R03509, EC 5.3.1.24). Catalysed by phosphoribosylanthranilate isomerase: TTX_1405.
(4) 1-(2-Carboxyphenylamino)-1-deoxy-D-ribulose 5-phosphate <=> Indoleglycerol phosphate. 1-(2-Carboxyphenylamino)-1-deoxy-D-ribulose 5-phosphate <=> Indoleglycerol phosphate + CO2 + H2O (R03508, EC 4.1.1.48). Catalysed by indole-3-glycerol phosphate synthase: trpC (TTX_1841).
(5) Indoleglycerol phosphate <=> L-Tryptophan. L-Serine + Indoleglycerol phosphate <=> L-Tryptophan + D-Glyceraldehyde 3-phosphate + H2O (R02722, EC 4.2.1.20). Catalysed by tryptophan synthase alpha chain: trpA (TTX_1402); tryptophan synthase beta chain: trpB (TTX_0296), trpB (TTX_1403).

## Further reactions
  Prephenate => Phenylpyruvate. Prephenate <=> Phenylpyruvate + H2O + CO2 (R01373, EC 4.2.1.51). Catalysed by prephenate dehydratase: pheA (TTX_0528).
  Phenylpyruvate <=> L-Phenylalanine. L-Phenylalanine + 2-Oxoglutarate <=> Phenylpyruvate + L-Glutamate (R00694, EC 2.6.1.1, 2.6.1.9). Catalysed by aspartate aminotransferase: aspC (TTX_0849), aspB-2 (TTX_1750); histidinol-phosphate aminotransferase: hisC (TTX_0780).
  Prephenate <=> 3-(4-Hydroxyphenyl)pyruvate. Prephenate + NAD+ <=> 3-(4-Hydroxyphenyl)pyruvate + CO2 + NADH + H+ (R01728, EC 1.3.1.12). Catalysed by prephenate dehydrogenase: TTX_1729.
  3-(4-Hydroxyphenyl)pyruvate <=> L-Tyrosine. L-Tyrosine + 2-Oxoglutarate <=> 3-(4-Hydroxyphenyl)pyruvate + L-Glutamate (R00734, EC 2.6.1.1, 2.6.1.9). Catalysed by aspartate aminotransferase: aspC, aspB-2; histidinol-phosphate aminotransferase: hisC.
  L-Arogenate => L-Phenylalanine. L-Arogenate <=> L-Phenylalanine + H2O + CO2 (R00691, EC 4.2.1.51). Catalysed by prephenate dehydratase: pheA.
  Indoleglycerol phosphate <=> Indole. Indoleglycerol phosphate <=> Indole + D-Glyceraldehyde 3-phosphate (R02340, EC 4.2.1.20). Catalysed by tryptophan synthase alpha chain: trpA; tryptophan synthase beta chain: trpB.
  Indole => L-Tryptophan. L-Serine + Indole <=> L-Tryptophan + H2O (R00674, EC 4.2.1.20). Catalysed by tryptophan synthase alpha chain: trpA; tryptophan synthase beta chain: trpB.

The pathway described above: Phenylalanine, tyrosine and tryptophan biosynthesis - Thermoproteus tenax
KEGG pathway ttn00400
Class: Metabolism > Amino acid metabolism

## Modules complete in this genome
  Shikimate pathway, phosphoenolpyruvate + erythrose-4P => chorismate (M00022)
  Tryptophan biosynthesis, chorismate => tryptophan (M00023)
